Protein homeostasis > autophagy > phagophore expansion > membrane shuttling > ATG9-2-18 membrane-recruiting complex > component ATG18
Medicago truncatula, MapMan bin assignment (PLAZA 5.0)

Identifier: 19.3.3.5.1.3
Parent bin: Protein homeostasis > autophagy > phagophore expansion > membrane shuttling > ATG9-2-18 membrane-recruiting complex

Genes assigned to this bin (8):
- Medtr1g082300
- Medtr1g083230
- Medtr1g088855
- Medtr1g089110
- Medtr2g082770
- Medtr3g093590
- Medtr4g130190
- Medtr7g108520
